EMBL GEMs Ilumatobacter coccineus YM16 304: Pyrimidine metabolism
Organism: Ilumatobacter coccineus YM16 304
4 reactions and 3 genes.
The model file names no subsystems; reactions are grouped by the subsystem or pathway that their identifiers have in BiGG, VMH, KEGG or MetaCyc, so a group may be only a fragment of its pathway.

- CTP + H+ + H2O → Ammonium + UTP in the cytosol. DCTP deaminase (EC 3.5.4.13), encoded by WP_015443496.1.
- Cytidine + ITP → CMP + H+ + IDP in the cytosol. ITP:cytidine 5'-phosphotransferase (EC 2.7.1.48), encoded by WP_015440047.1.
- H+ + IDP + Phosphoenolpyruvate → ITP + Pyruvate in the cytosol. Pyruvate kinase(5) (EC 2.7.1.40), encoded by WP_015441580.1.
- ITP + Uridine → H+ + IDP + UMP in the cytosol. Uridine kinase (ITP:Uridine) (EC 2.7.1.48), encoded by WP_015440047.1.

Genes: WP_015443496.1, WP_015440047.1, WP_015441580.1